RNA processing > pre-mRNA splicing > U2-type-intron-specific major spliceosome > U1 small nuclear ribonucleoprotein particle (snRNP) > protein factor (U1C)
Quercus lobata, MapMan bin assignment (PLAZA 5.0)

Identifier: 16.2.1.1.3
Parent bin: RNA processing > pre-mRNA splicing > U2-type-intron-specific major spliceosome > U1 small nuclear ribonucleoprotein particle (snRNP)

Genes assigned to this bin (3):
- LOC115986695 (U1 small nuclear ribonucleoprotein C-like)
- LOC115954296 (U1 small nuclear ribonucleoprotein C-like)
- LOC115973683 (U1 small nuclear ribonucleoprotein C-like)
